L-proline biosynthesis in Halobacteriovorax marinus SJ

Class: Amino-acid biosynthesis. Proteins placed by automatic annotation (unreviewed entries).

Sub-pathway: L-proline from L-glutamate 5-semialdehyde
Step 1 of 1: pyrroline-5-carboxylate reductase (EC 1.5.1.2). Genes: proC (BMS_2060, E1X342)
  L-proline + NADP(+) = (S)-1-pyrroline-5-carboxylate + NADPH + 2 H(+) [RHEA:14109]
  L-proline + NAD(+) = (S)-1-pyrroline-5-carboxylate + NADH + 2 H(+) [RHEA:14105]
